# Cysteine and methionine metabolism - Geodermatophilus obscurus
KEGG pathway gob00270
Organism: Geodermatophilus obscurus (Prokaryotes > Bacteria > Actinomycetota > Geodermatophilus)
Projected from a reference pathway through KEGG orthologs, so not all of it need apply to this organism.
Class: Metabolism > Amino acid metabolism

Cysteine and methionine are sulfur-containing amino acids. Cysteine is synthesized from serine through different pathways in different organism groups. In bacteria and plants, cysteine is converted from serine (via acetylserine) by transfer of hydrogen sulfide. In animals, methionine-derived homocysteine is used as sulfur source and its condensation product with serine (cystathionine) is converted to cysteine. Cysteine is metabolized to pyruvate in multiple routes. Methionine is an essential amino acid, which animals cannot synthesize. In bacteria and plants, methionine is synthesized from aspartate. S-Adenosylmethionine (SAM), synthesized from methionine and ATP, is a methyl group donor in many important transfer reactions including DNA methylation for regulation of gene expression. SAM may also be used to regenerate methionine in the methionine salvage pathway.

Methionine biosynthesis, aspartate => homoserine => methionine (module M00017, complete in this genome)
(1) L-Aspartate => 4-Phospho-L-aspartate. ATP + L-Aspartate <=> ADP + 4-Phospho-L-aspartate (R00480, EC 2.7.2.4). Catalysed by aspartate kinase: Gobs_0504.
(2) 4-Phospho-L-aspartate => L-Aspartate 4-semialdehyde. L-Aspartate 4-semialdehyde + Orthophosphate + NADP+ <=> 4-Phospho-L-aspartate + NADPH + H+ (R02291, EC 1.2.1.11). Catalysed by aspartate-semialdehyde dehydrogenase: Gobs_0505.
(3) L-Aspartate 4-semialdehyde <=> L-Homoserine. L-Homoserine + NAD+ <=> L-Aspartate 4-semialdehyde + NADH + H+ (R01773, EC 1.1.1.3). Catalysed by homoserine dehydrogenase: Gobs_4153. Alternatively: L-Homoserine + NADP+ <=> L-Aspartate 4-semialdehyde + NADPH + H+ (R01775, EC 1.1.1.3). Catalysed by homoserine dehydrogenase: Gobs_4153.
(4) L-Homoserine <=> O-Succinyl-L-homoserine. Succinyl-CoA + L-Homoserine <=> CoA + O-Succinyl-L-homoserine (R01777, EC 2.3.1.46). Catalysed by homoserine O-acetyltransferase/O-succinyltransferase: Gobs_1835, Gobs_2372, Gobs_4905.
(5) O-Succinyl-L-homoserine => L-Cystathionine. O-Succinyl-L-homoserine + L-Cysteine <=> L-Cystathionine + Succinate (R03260, EC 2.5.1.48). Catalysed by cystathionine gamma-synthase: Gobs_4210.
(6) From the product of step 3: L-Homoserine => O-Phospho-L-homoserine. ATP + L-Homoserine <=> ADP + O-Phospho-L-homoserine (R01771, EC 2.7.1.39). Catalysed by homoserine kinase: Gobs_4151.
(7) O-Phospho-L-homoserine => L-Cystathionine. Reaction R13363. No gene is listed for this step.
(8) L-Cystathionine => L-Homocysteine. L-Cystathionine + H2O <=> L-Homocysteine + Ammonia + Pyruvate (R01286, EC 4.4.1.13). Catalysed by cysteine-S-conjugate beta-lyase: Gobs_1786.
(9) L-Homocysteine => L-Methionine. 5-Methyltetrahydrofolate + L-Homocysteine <=> Tetrahydrofolate + L-Methionine (R00946, EC 2.1.1.13). Catalysed by 5-methyltetrahydrofolate--homocysteine methyltransferase: Gobs_2671.

Methionine degradation (module M00035, complete in this genome)
(1) L-Methionine => S-Adenosyl-L-methionine. Orthophosphate + Diphosphate + S-Adenosyl-L-methionine <=> ATP + L-Methionine + H2O (R00177, EC 2.5.1.6). Catalysed by S-adenosylmethionine synthetase: Gobs_3124.
(2) S-Adenosyl-L-methionine => S-Adenosyl-L-homocysteine. S-Adenosyl-L-methionine + DNA cytosine <=> S-Adenosyl-L-homocysteine + 5-Methylcytosine in DNA (R04858, EC 2.1.1.37). Catalysed by DNA (cytosine-5)-methyltransferase 1: Gobs_0756.
(3) S-Adenosyl-L-homocysteine => L-Homocysteine. S-Adenosyl-L-homocysteine + H2O <=> Adenosine + L-Homocysteine (R00192, EC 3.13.2.1). Catalysed by adenosylhomocysteinase: Gobs_4286.
(4) L-Serine + L-Homocysteine => L-Cystathionine. L-Serine + L-Homocysteine <=> L-Cystathionine + H2O (R01290, EC 4.2.1.22). Catalysed by cystathionine beta-synthase: Gobs_4209.

Further reactions
  5'-Methylthioadenosine => S-Methyl-5-thio-D-ribose 1-phosphate. 5'-Methylthioadenosine + Orthophosphate <=> Adenine + S-Methyl-5-thio-D-ribose 1-phosphate (R01402, EC 2.4.2.28). Catalysed by purine-nucleoside/S-methyl-5'-thioadenosine phosphorylase / adenosine deaminase: Gobs_3258.
  S-Methyl-5-thio-D-ribose 1-phosphate <=> S-Methyl-5-thio-D-ribulose 1-phosphate (R04420, EC 5.3.1.23). Catalysed by methylthioribose-1-phosphate isomerase: Gobs_3385.
  L-Cystathionine <=> L-Cysteine. L-Cystathionine + H2O <=> L-Cysteine + Ammonia + 2-Oxobutanoate (R01001, EC 4.4.1.1). Catalysed by cystathionine gamma-lyase: Gobs_4046.
  Methanethiol => L-Methionine. O-Acetyl-L-homoserine + Methanethiol <=> L-Methionine + Acetate (R00651, EC 2.5.1.49). Catalysed by O-acetylhomoserine (thiol)-lyase: Gobs_4904.
  5'-Methylthioadenosine => 5'-S-Methyl-5'-thioinosine. 5'-Methylthioadenosine + H2O <=> 5'-S-Methyl-5'-thioinosine + Ammonia (R09660, EC 3.5.4.31). Catalysed by 5-methylthioadenosine/S-adenosylhomocysteine deaminase: Gobs_4918.
  L-Homocysteine => L-Methionine. S-Methyl-L-methionine + L-Homocysteine <=> 2 L-Methionine (R11063, EC 2.1.1.10). Catalysed by homocysteine S-methyltransferase: Gobs_3061.
  S-Inosyl-L-homocysteine => S-Adenosyl-L-homocysteine. S-Adenosyl-L-homocysteine + H2O <=> S-Inosyl-L-homocysteine + Ammonia (R00193, EC 3.5.4.28). Catalysed by 5-methylthioadenosine/S-adenosylhomocysteine deaminase: Gobs_4918.
  L-Homoserine => O-Acetyl-L-homoserine. Acetyl-CoA + L-Homoserine <=> CoA + O-Acetyl-L-homoserine (R01776, EC 2.3.1.31). Catalysed by homoserine O-acetyltransferase/O-succinyltransferase: Gobs_1835, Gobs_2372, Gobs_4905.
  O-Acetyl-L-homoserine => L-Homocysteine. O-Acetyl-L-homoserine + Hydrogen sulfide <=> L-Homocysteine + Acetate (R01287, EC 2.5.1.49). Catalysed by O-acetylhomoserine (thiol)-lyase: Gobs_4904.
  O-Acetyl-L-homoserine => L-Homocysteine. O-Acetyl-L-homoserine + Thiosulfate + Thioredoxin + H+ <=> L-Homocysteine + Sulfite + Thioredoxin disulfide + Acetate (R02026). Catalysed by cystathionine gamma-synthase: Gobs_4210; O-acetylhomoserine (thiol)-lyase: Gobs_4904.
  O-Acetyl-L-homoserine => L-Cystathionine. O-Acetyl-L-homoserine + L-Cysteine <=> L-Cystathionine + Acetate (R03217, EC 2.5.1.48). Catalysed by cystathionine gamma-synthase: Gobs_4210.
  O-Succinyl-L-homoserine => 2-Oxobutanoate. O-Succinyl-L-homoserine + H2O <=> 2-Oxobutanoate + Succinate + Ammonia (R00999, EC 2.5.1.48). Catalysed by cystathionine gamma-synthase: Gobs_4210.
  2-Oxobutanoate <=> (S)-2-Aminobutanoate. (S)-2-Aminobutanoate + 2-Oxoglutarate <=> 2-Oxobutanoate + L-Glutamate (R10991, EC 2.6.1.42). Catalysed by branched-chain amino acid aminotransferase: Gobs_3957.
  (S)-2-Aminobutanoate => gamma-L-Glutamyl-L-2-aminobutyrate. ATP + L-Glutamate + (S)-2-Aminobutanoate <=> ADP + Orthophosphate + gamma-L-Glutamyl-L-2-aminobutyrate (R10993, EC 6.3.2.2). Catalysed by glutamate---cysteine ligase: Gobs_0205.
  O-Succinyl-L-homoserine => L-Homocysteine. O-Succinyl-L-homoserine + Hydrogen sulfide <=> L-Homocysteine + Succinate (R01288, EC 2.5.1.48). Catalysed by cystathionine gamma-synthase: Gobs_4210.
  L-Cysteine <=> Pyruvate. L-Cysteine + H2O <=> Hydrogen sulfide + Pyruvate + Ammonia (R00782, EC 4.4.1.1, 4.4.1.13). Catalysed by cystathionine gamma-lyase: Gobs_4046; cysteine-S-conjugate beta-lyase: Gobs_1786.
  3-Sulfino-L-alanine => 3-Sulfinylpyruvate. 3-Sulfino-L-alanine + 2-Oxoglutarate <=> 3-Sulfinylpyruvate + L-Glutamate (R02619, EC 2.6.1.1). Catalysed by aspartate aminotransferase: Gobs_4527.
  Mercaptopyruvate => Pyruvate. Mercaptopyruvate + Thioredoxin <=> Hydrogen sulfide + Pyruvate + Thioredoxin disulfide (R03105, EC 2.8.1.2). Catalysed by thiosulfate/3-mercaptopyruvate sulfurtransferase: Gobs_1776, Gobs_4642.
  L-Cysteine <=> Mercaptopyruvate. L-Cysteine + 2-Oxoglutarate <=> Mercaptopyruvate + Glutamate (R00896, EC 2.6.1.1). Catalysed by aspartate aminotransferase: Gobs_4527.
  L-Cysteate <=> 3-Sulfopyruvate. L-Cysteate + 2-Oxoglutarate <=> 3-Sulfopyruvate + L-Glutamate (R02433, EC 2.6.1.1). Catalysed by aspartate aminotransferase: Gobs_4527.
  L-Cystine => Thiocysteine. L-Cystine + H2O <=> Pyruvate + Ammonia + Thiocysteine (R02408, EC 4.4.1.1, 4.4.1.13). Catalysed by cystathionine gamma-lyase: Gobs_4046; cysteine-S-conjugate beta-lyase: Gobs_1786.
  L-Serine => Dehydroalanine. L-Serine <=> Dehydroalanine + H2O (R00590, EC 4.3.1.17). Catalysed by L-serine dehydratase: Gobs_2874, Gobs_2892.
  O-Phospho-L-serine <=> 3-Phosphonooxypyruvate. O-Phospho-L-serine + 2-Oxoglutarate <=> 3-Phosphonooxypyruvate + L-Glutamate (R04173, EC 2.6.1.52). Catalysed by phosphoserine aminotransferase: Gobs_0829.
  3-Phosphonooxypyruvate <=> 3-Phospho-D-glycerate. 3-Phospho-D-glycerate + NAD+ <=> 3-Phosphonooxypyruvate + NADH + H+ (R01513, EC 1.1.1.95). Catalysed by D-3-phosphoglycerate dehydrogenase / 2-oxoglutarate reductase: Gobs_2471, Gobs_4068.
  (2R)-3-Sulfolactate <=> 3-Sulfopyruvate. (2R)-3-Sulfolactate + NAD+ <=> 3-Sulfopyruvate + NADH + H+ (R07136, EC 1.1.1.37). Catalysed by malate dehydrogenase: Gobs_4414.

Modules complete in this genome
  Methionine degradation (M00035)
  Cysteine biosynthesis, homocysteine + serine => cysteine (M00338)
  Methionine biosynthesis, aspartate => homoserine => methionine (M00017)
